EMBL GEMs Sulfitobacter pseudonitzschiae SMR1: Lysine biosynthesis
Organism: Sulfitobacter pseudonitzschiae SMR1
3 reactions and 2 genes.
The model file names no subsystems; reactions are grouped by the subsystem or pathway that their identifiers have in BiGG, VMH, KEGG or MetaCyc, so a group may be only a fragment of its pathway.

1. L-2,3,4,5-tetrahydrodipicolinate N2-acetyltransferase, EC 2.3.1.89
   Acetyl-CoA + H2O + 2,3,4,5-Tetrahydrodipicolinate -> CoA + N-Acetyl-L-2-amino-6-oxopimelate  (cytosol)
   Genes: WP_089420143.1

2. E N-acetyl-L,L-diaminopimelate aminotransferase, EC 2.6.1.-
   L-Glutamate + N-Acetyl-L-2-amino-6-oxopimelate <-> 2-Oxoglutarate + N6-Acetyl-LL-2,6-diaminoheptanedioate  (cytosol)
   Genes: WP_089419376.1

3. N-acetyl-L,L-diaminopimelate deacetylase, EC 3.5.1.47
   H2O + N6-Acetyl-LL-2,6-diaminoheptanedioate <-> LL-2,6-Diaminoheptanedioate + Acetate  (cytosol)

Genes: WP_089419376.1, WP_089420143.1